# Homologous recombination - Fulmarus glacialis (Northern fulmar)
KEGG pathway fga03440
Organism: Fulmarus glacialis (Northern fulmar) (Eukaryotes > Animals > Birds > other Neoaves)
Projected from a reference pathway through KEGG orthologs, so not all of it need apply to this organism.
Class: Genetic Information Processing > Replication and repair

Interactions and regulation (reference wiring, genes placed by orthology)
  Key: -> activation, -| inhibition, => induced expression, =| repressed expression, --- binding, -+- dissociation, ..> indirect effect, -/- lost interaction, ... state change.
  ATM phosphorylates BRCA1
  BRCA1 --- BRIP1; 104078413 [BARD1]; RBBP8; PALB2; ABRAXAS1
  BRCA1 is linked to BRCA2 and SEM1 (relation type not given)
  RBBP8 --- MRE11
  BRIP1 --- TOPBP1
  BRCA2 --- SEM1
  PALB2 --- BRCA2
  RAD50 --- MRE11; RBBP8
  RAD50 is linked to NBN (relation type not given)
  SYCP3 -| BRCA2

Genes
  SSBP1 (104071086): single-stranded DNA-binding protein, mitochondrial [K03111]
  RAD50 (104069493): DNA repair protein RAD50 [K10866; EC 3.6.-.-]
  MRE11 (104076454): double-strand break repair protein MRE11A [K10865]
  NBN (104077243): nibrin [K10867]
  ATM (104074084): serine-protein kinase ATM [K04728; EC 2.7.11.1]
  BRCA1 (104083261): breast cancer type 1 susceptibility protein [K10605; EC 2.3.2.27]
  104078413: LOW QUALITY PROTEIN: BRCA1-associated RING domain protein 1-like [K10683]
  RBBP8 (104069960): DNA endonuclease RBBP8 [K20773; EC 3.1.-.-]
  BRIP1 (104083670): Fanconi anemia group J protein [K15362; EC 5.6.2.3]
  TOPBP1 (104083857): DNA topoisomerase 2-binding protein 1 [K10728]
  ABRAXAS1 (104079642): BRCA1-A complex subunit Abraxas [K20774]
  UIMC1 (104077623): BRCA1-A complex subunit RAP80 [K20775]
  BRCC3 (104084044): lys-63-specific deubiquitinase BRCC36 [K11864; EC 3.4.19.-]
  PALB2 (104071109): partner and localizer of BRCA2 [K10897]
  BRCA2 (104072484): LOW QUALITY PROTEIN: breast cancer type 2 susceptibility protein [K08775]
  SEM1 (104070578): 26S proteasome complex subunit DSS1 [K10881]
  SYCP3 (104073862): synaptonemal complex protein 3 [K19528]
  RPA1 (104076567): replication protein A 70 kDa DNA-binding subunit [K07466]
  RPA2 (104070642): replication protein A 32 kDa subunit [K10739]
  RPA3 (104077939): replication protein A 14 kDa subunit [K10740]
  RAD51 (104070308): DNA repair protein RAD51 homolog 1 [K04482]
  RAD52 (104080343): DNA repair protein RAD52 homolog [K10873]
  RAD51B (104079384): DNA repair protein RAD51 homolog 2 [K10869]
  RAD51C (104070389): DNA repair protein RAD51 homolog 3 [K10870]
  RAD51D (104072486): DNA repair protein RAD51 homolog 4 [K10871]
  XRCC2 (104079153): DNA repair protein XRCC2 [K10879]
  104080788: DNA repair protein XRCC3-like [K10880]
  RAD54L (104069831): DNA repair and recombination protein RAD54-like [K10875; EC 5.6.2.-]
  RAD54B (104083526): DNA repair and recombination protein RAD54B [K10877; EC 5.6.2.-]
  POLD2 (104075428): DNA polymerase delta subunit 2 [K02328]
  POLD3 (104076512): LOW QUALITY PROTEIN: DNA polymerase delta subunit 3 [K03504]
  BLM (104069757): Bloom syndrome protein [K10901; EC 5.6.2.4]
  TOP3A (104080464): DNA topoisomerase 3-alpha [K03165; EC 5.6.2.1]
  TOP3B (104080839): DNA topoisomerase 3-beta-1 [K03165; EC 5.6.2.1]
  EME1 (104081245): crossover junction endonuclease EME1 [K10882; EC 3.1.22.-]
